Gluconeogenesis in Trichomalopsis sarcophagae

Class: Carbohydrate biosynthesis. Proteins placed by automatic annotation (unreviewed entries).

Member: fructose-bisphosphatase (EC 3.1.3.11). Genes: TSAR_000065 (A0A232F912)
  beta-D-fructose 1,6-bisphosphate + H2O = beta-D-fructose 6-phosphate + phosphate [RHEA:11064]
Member: triose-phosphate isomerase (EC 5.3.1.1). Genes: TSAR_014443 (A0A232EQN8)
  D-glyceraldehyde 3-phosphate = dihydroxyacetone phosphate [RHEA:18585]
